AGE-RAGE signaling pathway in diabetic complications in Saccharomyces eubayanus
Subsystem of ecModel_batch_curated (Yeast-Species-GEMs, ec_Saccharomyces_eubayanus_GEM), a genome-scale metabolic model of Saccharomyces eubayanus. It holds 16 reactions and 1 gene.

- H2O + 1-phosphatidyl-1D-myo-inositol 4,5-bisphosphate (1-16:0, 2-16:1) + 3.2023e-07 prot_A0A0L8R9K9 => H+ + diglyceride (1-16:0, 2-16:1) + 1D-myo-inositol 1,4,5-trisphosphate in the cytoplasm. PI 4,5-P2 phospholipase C (1-16:0, 2-16:1), cytoplasm (No1), encoded by A0A0L8R9K9_SACEU.
- H2O + 1-phosphatidyl-1D-myo-inositol 4,5-bisphosphate (1-16:1, 2-16:1) + 3.2023e-07 prot_A0A0L8R9K9 => H+ + 1D-myo-inositol 1,4,5-trisphosphate + diglyceride (1-16:1, 2-16:1) in the cytoplasm. PI 4,5-P2 phospholipase C (1-16:1, 2-16:1), cytoplasm (No1), encoded by A0A0L8R9K9_SACEU.
- H2O + 1-phosphatidyl-1D-myo-inositol 4,5-bisphosphate (1-18:0, 2-16:1) + 3.2023e-07 prot_A0A0L8R9K9 => H+ + 1D-myo-inositol 1,4,5-trisphosphate + diglyceride (1-18:0, 2-16:1) in the cytoplasm. PI 4,5-P2 phospholipase C (1-18:0, 2-16:1), cytoplasm (No1), encoded by A0A0L8R9K9_SACEU.
- H2O + 1-phosphatidyl-1D-myo-inositol 4,5-bisphosphate (1-18:1, 2-16:1) + 3.2023e-07 prot_A0A0L8R9K9 => H+ + 1D-myo-inositol 1,4,5-trisphosphate + diglyceride (1-18:1, 2-16:1) in the cytoplasm. PI 4,5-P2 phospholipase C (1-18:1, 2-16:1), cytoplasm (No1), encoded by A0A0L8R9K9_SACEU.
- H2O + 1-phosphatidyl-1D-myo-inositol 4,5-bisphosphate (1-16:0, 2-18:1) + 3.2023e-07 prot_A0A0L8R9K9 => H+ + 1D-myo-inositol 1,4,5-trisphosphate + diglyceride (1-16:0, 2-18:1) in the cytoplasm. PI 4,5-P2 phospholipase C (1-16:0, 2-18:1), cytoplasm (No1), encoded by A0A0L8R9K9_SACEU.
- H2O + 1-phosphatidyl-1D-myo-inositol 4,5-bisphosphate (1-16:1, 2-18:1) + 3.2023e-07 prot_A0A0L8R9K9 => H+ + 1D-myo-inositol 1,4,5-trisphosphate + diglyceride (1-16:1, 2-18:1) in the cytoplasm. PI 4,5-P2 phospholipase C (1-16:1, 2-18:1), cytoplasm (No1), encoded by A0A0L8R9K9_SACEU.
- H2O + 1-phosphatidyl-1D-myo-inositol 4,5-bisphosphate (1-18:0, 2-18:1) + 3.2023e-07 prot_A0A0L8R9K9 => H+ + 1D-myo-inositol 1,4,5-trisphosphate + diglyceride (1-18:0, 2-18:1) in the cytoplasm. PI 4,5-P2 phospholipase C (1-18:0, 2-18:1), cytoplasm (No1), encoded by A0A0L8R9K9_SACEU.
- H2O + 1-phosphatidyl-1D-myo-inositol 4,5-bisphosphate (1-18:1, 2-18:1) + 3.2023e-07 prot_A0A0L8R9K9 => H+ + 1D-myo-inositol 1,4,5-trisphosphate + diglyceride (1-18:1, 2-18:1) in the cytoplasm. PI 4,5-P2 phospholipase C (1-18:1, 2-18:1), cytoplasm (No1), encoded by A0A0L8R9K9_SACEU.
- H2O [nucleus] + 1-phosphatidyl-1D-myo-inositol 4,5-bisphosphate (1-16:0, 2-16:1) [nucleus] + 3.2023e-07 prot_A0A0L8R9K9 [cytoplasm] => 1D-myo-inositol 1,4,5-trisphosphate [nucleus] + H+ [nucleus] + diglyceride (1-16:0, 2-16:1) [nucleus]. PI 4,5-P2 phospholipase C (1-16:0, 2-16:1), nucleus (No1), encoded by A0A0L8R9K9_SACEU.
- H2O [nucleus] + 1-phosphatidyl-1D-myo-inositol 4,5-bisphosphate (1-16:1, 2-16:1) [nucleus] + 3.2023e-07 prot_A0A0L8R9K9 [cytoplasm] => 1D-myo-inositol 1,4,5-trisphosphate [nucleus] + H+ [nucleus] + diglyceride (1-16:1, 2-16:1) [nucleus]. PI 4,5-P2 phospholipase C (1-16:1, 2-16:1), nucleus (No1), encoded by A0A0L8R9K9_SACEU.
- H2O [nucleus] + 1-phosphatidyl-1D-myo-inositol 4,5-bisphosphate (1-18:0, 2-16:1) [nucleus] + 3.2023e-07 prot_A0A0L8R9K9 [cytoplasm] => 1D-myo-inositol 1,4,5-trisphosphate [nucleus] + H+ [nucleus] + diglyceride (1-18:0, 2-16:1) [nucleus]. PI 4,5-P2 phospholipase C (1-18:0, 2-16:1), nucleus (No1), encoded by A0A0L8R9K9_SACEU.
- H2O [nucleus] + 1-phosphatidyl-1D-myo-inositol 4,5-bisphosphate (1-18:1, 2-16:1) [nucleus] + 3.2023e-07 prot_A0A0L8R9K9 [cytoplasm] => 1D-myo-inositol 1,4,5-trisphosphate [nucleus] + H+ [nucleus] + diglyceride (1-18:1, 2-16:1) [nucleus]. PI 4,5-P2 phospholipase C (1-18:1, 2-16:1), nucleus (No1), encoded by A0A0L8R9K9_SACEU.
- H2O [nucleus] + 1-phosphatidyl-1D-myo-inositol 4,5-bisphosphate (1-16:0, 2-18:1) [nucleus] + 3.2023e-07 prot_A0A0L8R9K9 [cytoplasm] => 1D-myo-inositol 1,4,5-trisphosphate [nucleus] + H+ [nucleus] + diglyceride (1-16:0, 2-18:1) [nucleus]. PI 4,5-P2 phospholipase C (1-16:0, 2-18:1), nucleus (No1), encoded by A0A0L8R9K9_SACEU.
- H2O [nucleus] + 1-phosphatidyl-1D-myo-inositol 4,5-bisphosphate (1-16:1, 2-18:1) [nucleus] + 3.2023e-07 prot_A0A0L8R9K9 [cytoplasm] => 1D-myo-inositol 1,4,5-trisphosphate [nucleus] + H+ [nucleus] + diglyceride (1-16:1, 2-18:1) [nucleus]. PI 4,5-P2 phospholipase C (1-16:1, 2-18:1), nucleus (No1), encoded by A0A0L8R9K9_SACEU.
- H2O [nucleus] + 1-phosphatidyl-1D-myo-inositol 4,5-bisphosphate (1-18:0, 2-18:1) [nucleus] + 3.2023e-07 prot_A0A0L8R9K9 [cytoplasm] => 1D-myo-inositol 1,4,5-trisphosphate [nucleus] + H+ [nucleus] + diglyceride (1-18:0, 2-18:1) [nucleus]. PI 4,5-P2 phospholipase C (1-18:0, 2-18:1), nucleus (No1), encoded by A0A0L8R9K9_SACEU.
- H2O [nucleus] + 1-phosphatidyl-1D-myo-inositol 4,5-bisphosphate (1-18:1, 2-18:1) [nucleus] + 3.2023e-07 prot_A0A0L8R9K9 [cytoplasm] => 1D-myo-inositol 1,4,5-trisphosphate [nucleus] + H+ [nucleus] + diglyceride (1-18:1, 2-18:1) [nucleus]. PI 4,5-P2 phospholipase C (1-18:1, 2-18:1), nucleus (No1), encoded by A0A0L8R9K9_SACEU.